Organism: Halopseudomonas nanhaiensis SCS 2-3, genome GCF_020025155.1 (Gammaproteobacteria); 11 of 12 orthologous groups of one pathway present.

- ArgA, N-acetylglutamate synthase (COG1246; EC 2.3.1.1): KEM63_RS02550 (WP_223654650.1, 428 aa)
  L-glutamate + acetyl-CoA = N-acetyl-L-glutamate + CoA + H(+)
- ArgJ, Glutamate N-acetyltransferase (ornithine transacetylase) (COG1364; EC 2.3.1.1;EC 2.3.1.35): KEM63_RS03320 (WP_223654786.1, 405 aa)
  L-glutamate + acetyl-CoA = N-acetyl-L-glutamate + CoA + H(+); N(2)-acetyl-L-ornithine + L-glutamate = N-acetyl-L-glutamate + L-ornithine
- ArgB, N-acetylglutamate kinase (COG0548; EC 2.7.2.8): KEM63_RS02550 (WP_223654650.1, 428 aa), KEM63_RS16400 (WP_223653572.1, 300 aa)
  N-acetyl-L-glutamate + ATP = N-acetyl-L-glutamyl 5-phosphate + ADP
- ArgC, N-acetyl-gamma-glutamylphosphate reductase (COG0002; EC 1.2.1.38): KEM63_RS15105 (WP_223653066.1, 344 aa)
  N-acetyl-L-glutamate 5-semialdehyde + phosphate + NADP(+) = N-acetyl-L-glutamyl 5-phosphate + NADPH + H(+)
- ArgD, Acetylornithine aminotransferase (COG0160; EC 2.6.1.11): KEM63_RS00745 (WP_223654041.1, 423 aa), KEM63_RS04705 (WP_223655044.1, 428 aa)
  N(2)-acetyl-L-ornithine + 2-oxoglutarate = N-acetyl-L-glutamate 5-semialdehyde + L-glutamate
- ArgD, Acetylornithine aminotransferase (COG4992; EC 2.6.1.11;EC 2.6.1.17): KEM63_RS11690 (WP_223651834.1, 403 aa)
  N(2)-acetyl-L-ornithine + 2-oxoglutarate = N-acetyl-L-glutamate 5-semialdehyde + L-glutamate; N-succinyl-(2S,6S)-2,6-diaminopimelate + 2-oxoglutarate = (S)-2-succinylamino-6-oxoheptanedioate + L-glutamate
- ArgE, Acetylornithine deacetylase (COG0624; EC 3.5.1.16): KEM63_RS02560 (WP_223654652.1, 391 aa), KEM63_RS12950 (WP_223652278.1, 378 aa)
  N(2)-acetyl-L-ornithine + H2O = L-ornithine + acetate
- CarA, Carbamoylphosphate synthase small subunit (COG0505; EC 6.3.5.5): KEM63_RS14605 (WP_223652912.1, 378 aa)
  hydrogencarbonate + L-glutamine + 2 ATP + H2O = carbamoyl phosphate + L-glutamate + 2 ADP + phosphate + 2 H(+)
- CarB, Carbamoylphosphate synthase large subunit (COG0458; EC 6.3.5.5): KEM63_RS14600 (WP_223652910.1, 1071 aa)
  hydrogencarbonate + L-glutamine + 2 ATP + H2O = carbamoyl phosphate + L-glutamate + 2 ADP + phosphate + 2 H(+)
- ArgF, Ornithine carbamoyltransferase (COG0078; EC 2.1.3.3): KEM63_RS10895 (WP_223651574.1, 301 aa)
  carbamoyl phosphate + L-ornithine = L-citrulline + phosphate + H(+)
- ArgH, Argininosuccinate lyase (COG0165; EC 4.3.2.1): KEM63_RS00940 (WP_223654083.1, 464 aa)
  2-(N(omega)-L-arginino)succinate = fumarate + L-arginine
Not found in this genome: ArgG (COG0137)

Pathway or system: Arginine biosynthesis.
